Sphingolipid metabolism - Sphingobacterium faecium
KEGG pathway sfae00600
Organism: Sphingobacterium faecium (Prokaryotes > Bacteria > Bacteroidota > Sphingobacterium)
Projected from a reference pathway through KEGG orthologs, so not all of it need apply to this organism.
Class: Metabolism > Lipid metabolism

Reactions:
* Palmitoyl-CoA => 3-Dehydrosphinganine. Palmitoyl-CoA + L-Serine <=> 3-Dehydrosphinganine + CoA + CO2 (R01281, EC 2.3.1.50). Catalysed by serine palmitoyltransferase: MUK51_00875.
* 3-Dehydrosphinganine => Oxidized ceramide. 3-Dehydrosphinganine + Acyl-CoA <=> Oxidized ceramide + CoA (R13552, EC 2.3.1.-). Catalysed by bacterial ceramide synthase: MUK51_00880.
* Oxidized ceramide <=> Dihydroceramide (R13564, EC 1.-.-.-). Catalysed by ceramide reductase: MUK51_00885.
* Glucosylceramide => N-Acylsphingosine. Glucosylceramide + H2O <=> D-Glucose + N-Acylsphingosine (R01498, EC 3.2.1.45). Catalysed by glucosylceramidase: MUK51_20285.
* Lactosylceramide => Glucosylceramide. Lactosylceramide + H2O <=> Glucosylceramide + D-Galactose (R03355, EC 3.2.1.23). Catalysed by beta-galactosidase: MUK51_15890, MUK51_16395, MUK51_19790, MUK51_19865.
* Gangliotriaosylceramide-II3 sulfate => Lactosylceramide sulfate. Gangliotriaosylceramide-II3 sulfate + H2O <=> Lactosylceramide sulfate + N-Acetyl-D-galactosamine (R12963, EC 3.2.1.52). Catalysed by hexosaminidase: MUK51_07840, MUK51_15645, MUK51_16015.
* GM4 => Galactosylceramide. Galactosylceramide + N-Acetylneuraminate <=> GM4 + H2O (R04018, EC 3.2.1.18). Catalysed by sialidase-1: MUK51_17780.
* Globoside => alpha-D-Galactosyl-(1->4)-beta-D-galactosyl-(1->4)-beta-D-glucosyl-(1<->1)-ceramide. alpha-D-Galactosyl-(1->4)-beta-D-galactosyl-(1->4)-beta-D-glucosyl-(1<->1)-ceramide + N-Acetyl-D-galactosamine <=> Globoside + H2O (R04184, EC 3.2.1.52). Catalysed by hexosaminidase: MUK51_07840, MUK51_15645, MUK51_16015.
* N-Acetyl-D-galactosaminyl-(N-acetylneuraminyl)-D-galactosyl-D-glucosylceramide => GM3. N-Acetyl-D-galactosaminyl-(N-acetylneuraminyl)-D-galactosyl-D-glucosylceramide + H2O <=> GM3 + N-Acetyl-D-galactosamine (R04586, EC 3.2.1.52). Catalysed by hexosaminidase: MUK51_07840, MUK51_15645, MUK51_16015.
* GM3 => Lactosylceramide. Lactosylceramide + N-Acetylneuraminate <=> GM3 + H2O (R03491, EC 3.2.1.18). Catalysed by sialidase-1: MUK51_17780.
* GA2 => Lactosylceramide. GA2 + H2O <=> Lactosylceramide + N-Acetyl-D-galactosamine (R03492, EC 3.2.1.52). Catalysed by hexosaminidase: MUK51_07840, MUK51_15645, MUK51_16015.
* D-Glucosylsphingosine => Sphingosine. D-Glucosylsphingosine + H2O <=> D-Glucose + Sphingosine (R13178, EC 3.2.1.45). Catalysed by glucosylceramidase: MUK51_20285.
